Organism: Streptomyces variegatus. Proteins placed by automatic annotation (unreviewed entries).

Sub-pathway: isopentenyl diphosphate from 1-deoxy-D-xylulose 5-phosphate
Step 1 of 6: 1-deoxy-D-xylulose-5-phosphate reductoisomerase (EC 1.1.1.267). Genes: dxr (UK15_20310, A0A0M2GPG0)
  2-C-methyl-D-erythritol 4-phosphate + NADP(+) = 1-deoxy-D-xylulose 5-phosphate + NADPH + H(+) [RHEA:13717]
Step 2 of 6: 2-C-methyl-D-erythritol 4-phosphate cytidylyltransferase (EC 2.7.7.60). Genes: ispD (UK15_01885, A0A0M2GTT5), ispD (UK15_13475, A0A0M2GTY6)
  2-C-methyl-D-erythritol 4-phosphate + CTP + H(+) = 4-CDP-2-C-methyl-D-erythritol + diphosphate [RHEA:13429]
Step 3 of 6: 4-(cytidine 5'-diphospho)-2-C-methyl-D-erythritol kinase (EC 2.7.1.148). Genes: ispE (UK15_17000, A0A0M2GQQ6)
  4-CDP-2-C-methyl-D-erythritol + ATP = 4-CDP-2-C-methyl-D-erythritol 2-phosphate + ADP + H(+) [RHEA:18437]
Step 4 of 6: 2-C-methyl-D-erythritol 2,4-cyclodiphosphate synthase (EC 4.6.1.12). Genes: ispF (UK15_13480, A0A0M2GTZ7)
  4-CDP-2-C-methyl-D-erythritol 2-phosphate = 2-C-methyl-D-erythritol 2,4-cyclic diphosphate + CMP [RHEA:23864]
Step 5 of 6: (E)-4-hydroxy-3-methylbut-2-enyl-diphosphate synthase (flavodoxin) (EC 1.17.7.3). Genes: ispG (UK15_36165, A0A0M2GG00), ispG (UK15_20320, A0A0M2GJJ0), ispG (UK15_12605, A0A0M2GUV5)
  (2E)-4-hydroxy-3-methylbut-2-enyl diphosphate + oxidized [flavodoxin] + H2O + 2 H(+) = 2-C-methyl-D-erythritol 2,4-cyclic diphosphate + reduced [flavodoxin] [RHEA:43604]
Step 6 of 6: 4-hydroxy-3-methylbut-2-enyl diphosphate reductase (EC 1.17.7.4). Genes: ispH (UK15_04855, A0A0M2GZS2)
  dimethylallyl diphosphate + 2 oxidized [2Fe-2S]-[ferredoxin] + H2O = (2E)-4-hydroxy-3-methylbut-2-enyl diphosphate + 2 reduced [2Fe-2S]-[ferredoxin] + 2 H(+) [RHEA:24825]
  isopentenyl diphosphate + 2 oxidized [2Fe-2S]-[ferredoxin] + H2O = (2E)-4-hydroxy-3-methylbut-2-enyl diphosphate + 2 reduced [2Fe-2S]-[ferredoxin] + 2 H(+) [RHEA:24488]

Pathway: isopentenyl diphosphate biosynthesis via DXP pathway (isoprenoid biosynthesis) in Streptomyces variegatus.
